One subsystem of Gut microbiome atlas model msp_0786, a genome-scale metabolic model of unclassified Muribaculaceae (metagenomic species pangenome msp_0786): 7 reactions.
The model file names no subsystems; reactions are grouped by the subsystem or pathway that their identifiers have in BiGG, VMH, KEGG or MetaCyc, so a group may be only a fragment of its pathway.

- NAD + Sorbitol ⇌ NADH + H+ + D-Fructose in the cytosol. D-Glucitol:NAD+ 2-oxidoreductase (EC 1.1.1.14, 1.1.1.15), no gene assigned.
- D-fructose-1-phosphate → Glycerone-phosphate + D-Glyceraldehyde in the cytosol. D-Fructose 1-phosphate D-glyceraldehyde-3-phosphate-lyase (EC 4.1.2.13), no gene assigned.
- H+ + D-Mannose + Protein N-pros-phosphohistidine → D-mannose-6-phosphate + Protein histidine in the cytosol. Protein-N(pai)-phosphohistidine:sugar N(pai)-phosphotransferase (EC 2.7.1.69), no gene assigned.
- D-mannose-6-phosphate ⇌ D-Mannose1-phosphate in the cytosol. D-Mannose 6-phosphate 1,6-phosphomutase (EC 5.4.2.8), no gene assigned.
- GTP + D-Mannose1-phosphate ⇌ PPi + GDP-mannose in the cytosol. GTP:alpha-D-mannose-1-phosphate guanylyltransferase (EC 2.7.7.13), no gene assigned.
- GDP-mannose → H2O + GDP-4-dehydro-D-rhamnose in the cytosol. GDPmannose 4,6-hydro-lyase (EC 4.2.1.47), no gene assigned.
- NADPH + H+ + GDP-4-dehydro-D-rhamnose → NADP + GDP-L-fucose in the cytosol. GDP-L-fucose:NADP+ 4-oxidoreductase (3,5-epimerizing) (EC 1.1.1.271), no gene assigned.

Subsystem: Fructose and mannose metabolism